Glycogen metabolism in Methylomonas methanica MC09

Class: Glycan biosynthesis. Proteins placed by automatic annotation (unreviewed entries).

Other members. Genes: Metme_4376 (G0A3V1)
